Glycerophospholipid metabolism in Methanocaldococcus fervens AG86

Class: Membrane lipid metabolism. Proteins placed by automatic annotation (unreviewed entries).

Member: geranylgeranylglycerol-phosphate geranylgeranyltransferase (EC 2.5.1.42). Genes: Mefer_0645 (C7P7D2)
  sn-3-O-(geranylgeranyl)glycerol 1-phosphate + (2E,6E,10E)-geranylgeranyl diphosphate = 2,3-bis-O-(geranylgeranyl)-sn-glycerol 1-phosphate + diphosphate [RHEA:18109]
Member: sn-glycerol-1-phosphate dehydrogenase (EC 1.1.1.261). Genes: egsA (Mefer_1077, C7P8K6)
  sn-glycerol 1-phosphate + NADP(+) = dihydroxyacetone phosphate + NADPH + H(+) [RHEA:21416]
  sn-glycerol 1-phosphate + NAD(+) = dihydroxyacetone phosphate + NADH + H(+) [RHEA:21412]
Member: phosphoglycerol geranylgeranyltransferase (EC 2.5.1.41). Genes: Mefer_0372 (C7P6M4)
  sn-glycerol 1-phosphate + (2E,6E,10E)-geranylgeranyl diphosphate = sn-3-O-(geranylgeranyl)glycerol 1-phosphate + diphosphate [RHEA:23404]
Member: CDP-2,3-bis-(O-geranylgeranyl)-sn-glycerol synthase (EC 2.7.7.67). Genes: carS (Mefer_0314, C7P6G8)
  2,3-bis-O-(geranylgeranyl)-sn-glycerol 1-phosphate + CTP + H(+) = CDP-2,3-bis-O-(geranylgeranyl)-sn-glycerol + diphosphate [RHEA:25690]
Member. Genes: Mefer_0023 (C7P5N3)
  a 2,3-bis-O-phytanyl-sn-glycerol 1-phospholipid + 8 A = a 2,3-bis-O-(geranylgeranyl)-sn-glycerol 1-phospholipid + 8 AH2 [RHEA:64376]
  CDP-2,3-bis-O-(geranylgeranyl)-sn-glycerol + 8 AH2 = CDP-2,3-bis-O-(phytanyl)-sn-glycerol + 8 A [RHEA:84207]
  archaetidylserine + 8 AH2 = 2,3-bis-O-phytanyl-sn-glycero-3-phospho-L-serine + 8 A [RHEA:84215]
  2,3-bis-O-(phytanyl)-sn-glycerol 1-phosphate + 8 A = 2,3-bis-O-(geranylgeranyl)-sn-glycerol 1-phosphate + 8 AH2 [RHEA:64368]
